MapMan bin: Carbohydrate metabolism > sucrose metabolism
Species: Secale cereale
Database: MapMan bin assignment (PLAZA 5.0)
Identifier: 3.1
Parent bin: Carbohydrate metabolism
Child terms with annotated genes: Carbohydrate metabolism > sucrose metabolism > triose-phosphate translocation (3); Carbohydrate metabolism > sucrose metabolism > biosynthesis (20); Carbohydrate metabolism > sucrose metabolism > translocation (1); Carbohydrate metabolism > sucrose metabolism > degradation (91); Carbohydrate metabolism > sucrose metabolism > regulation of sucrose/starch partitioning (4)

Carbohydrate metabolism > sucrose metabolism > triose-phosphate translocation (3):
GWHGASIY000952, GWHGASIY028591, GWHGASIY014568

Carbohydrate metabolism > sucrose metabolism > biosynthesis (20):
- GWHGASIY027200
- GWHGASIY013394
- GWHGASIY012509
- GWHGASIY018786
- GWHGASIY016798
- GWHGASIY012329
- GWHGASIY018383
- GWHGASIY003599
- GWHGASIY016920
- GWHGASIY043187
- GWHGASIY000415
- GWHGASIY023302
- GWHGASIY031368
- GWHGASIY013393
- GWHGASIY035915
- GWHGASIY027861
- GWHGASIY040240
- GWHGASIY017253
- GWHGASIY012335
- GWHGASIY001084

Carbohydrate metabolism > sucrose metabolism > translocation (1):
GWHGASIY034473

Carbohydrate metabolism > sucrose metabolism > degradation (91):
- GWHGASIY000781
- GWHGASIY001603
- GWHGASIY002827
- GWHGASIY003021
- GWHGASIY003630
- GWHGASIY004430
- GWHGASIY004708
- GWHGASIY004902
- GWHGASIY005031
- GWHGASIY005040
- GWHGASIY005209
- GWHGASIY005521
- GWHGASIY007330
- GWHGASIY007581
- GWHGASIY008767
- GWHGASIY008802
- GWHGASIY008805
- GWHGASIY008819
- GWHGASIY008869
- GWHGASIY008926
- GWHGASIY009966
- GWHGASIY010103
- GWHGASIY010198
- GWHGASIY010199
- GWHGASIY010228
- GWHGASIY011410
- GWHGASIY011413
- GWHGASIY011419
- GWHGASIY013644
- GWHGASIY014937
- GWHGASIY015829
- GWHGASIY016508
- GWHGASIY017006
- GWHGASIY017309
- GWHGASIY017468
- GWHGASIY017469
- GWHGASIY017476
- GWHGASIY018584
- GWHGASIY018769
- GWHGASIY018770
- GWHGASIY019689
- GWHGASIY019925
- GWHGASIY020845
- GWHGASIY021223
- GWHGASIY022537
- GWHGASIY022756
- GWHGASIY022898
- GWHGASIY023113
- GWHGASIY023114
- GWHGASIY023115
- GWHGASIY023116
- GWHGASIY023118
- GWHGASIY023120
- GWHGASIY023121
- GWHGASIY023122
- GWHGASIY023131
- GWHGASIY023134
- GWHGASIY023142
- GWHGASIY023370
- GWHGASIY023371
- GWHGASIY023494
- GWHGASIY023522
- GWHGASIY023819
- GWHGASIY023820
- GWHGASIY023821
- GWHGASIY023822
- GWHGASIY023823
- GWHGASIY023825
- GWHGASIY023826
- GWHGASIY027038
- GWHGASIY027066
- GWHGASIY027449
- GWHGASIY028246
- GWHGASIY030099
- GWHGASIY030769
- GWHGASIY031906
- GWHGASIY033603
- GWHGASIY034701
- GWHGASIY035170
- GWHGASIY035262
- GWHGASIY035733
- GWHGASIY036725
- GWHGASIY036730
- GWHGASIY038914
- GWHGASIY039540
- GWHGASIY041983
- GWHGASIY042198
- GWHGASIY042481
- GWHGASIY042825
- GWHGASIY043643
- GWHGASIY043899

Carbohydrate metabolism > sucrose metabolism > regulation of sucrose/starch partitioning (4):
GWHGASIY001428, GWHGASIY001438, GWHGASIY038989, GWHGASIY038781
